Two-component system - Xanthomonas sontii
KEGG pathway xso02020
Organism: Xanthomonas sontii (Prokaryotes > Bacteria > other Gammaproteobacteria > Xanthomonas)
The steps and any description are KEGG's general ones. This genome's genes are matched to them by orthology.
Only part of this genome's gene assignments is listed here.
Class: Environmental Information Processing > Signal transduction

[Interactions and regulation (reference wiring, genes placed by orthology)]
  Orthophosphate is linked to phoR (relation type not given).
  phoR activates phoB by phosphorylation.
  Magnesium cation is linked to RAB70_02035 [phoQ] (relation type not given).
  Polymyxin B is linked to RAB70_02035 [phoQ] (relation type not given).
  creC activates creB by phosphorylation.
  D-Glucose is linked to RAB70_15800 [rcsC] (relation type not given).
  Nitrogen is linked to RAB70_04350 [glnL] (relation type not given).
  RAB70_04350 [glnL] activates ntrC by phosphorylation.

[Genes]
  petA (RAB70_11310): ubiquinol-cytochrome c reductase iron-sulfur subunit [K00411; EC 7.1.1.8]
  cydX (RAB70_15900): cytochrome bd-I ubiquinol oxidase subunit X [K00424; EC 7.1.1.7]
  RAB70_02445: cytochrome ubiquinol oxidase subunit I [K00425; EC 7.1.1.7]
  cydB (RAB70_02440): cytochrome bd ubiquinol oxidase subunit II [K00426; EC 7.1.1.7]
  cydB (RAB70_15895): cytochrome bd ubiquinol oxidase subunit II [K00426; EC 7.1.1.7]
  RAB70_01025: cellulase family glycosylhydrolase [K01179; EC 3.2.1.4]
  RAB70_01710: glycoside hydrolase family 5 protein [K01179; EC 3.2.1.4]
  RAB70_04105: glycoside hydrolase family 5 protein [K01179; EC 3.2.1.4]
  RAB70_09895: serine hydrolase domain-containing protein [K01467; EC 3.5.2.6]
  kdpA (RAB70_21060): potassium-transporting ATPase potassium-binding subunit [K01546]
  kdpB (RAB70_21055): potassium-transporting ATPase ATP-binding subunit [K01547; EC 7.2.2.6]
  kdpC (RAB70_21050): potassium-transporting ATPase KdpC subunit [K01548]
  cpaB (RAB70_04920): pilus assembly protein CpaB [K02279]
  dnaA (RAB70_03210): chromosomal replication initiator protein [K02313]
  flgM (RAB70_13900): negative regulator of flagellin synthesis FlgM [K02398]
  pilG (RAB70_09605): twitching motility two-component system response regulator PilG [K02657]
  RAB70_03755: methyl-accepting chemotaxis protein [K03406]
  RAB70_13855: methyl-accepting chemotaxis protein [K03406]
  RAB70_16690: methyl-accepting chemotaxis protein [K03406]
  RAB70_16930: CHASE3 domain-containing protein [K03406]
  RAB70_14200: chemotaxis protein CheA [K03407; EC 2.7.13.3]
  RAB70_14235: chemotaxis protein CheA [K03407; EC 2.7.13.3]
  csrA (RAB70_15035): carbon storage regulator [K03563]
  msrP (RAB70_12805): methionine sulfoxide reductase catalytic subunit [K07147; EC 1.8.-.-]
  RAB70_15145: FecR domain-containing protein [K07165]
  RAB70_18665: FecR domain-containing protein [K07165]
  phoR (RAB70_19680): two-component system, OmpR family, phosphate regulon sensor histidine kinase PhoR [K07636; EC 2.7.13.3]
  RAB70_02035: sensor histidine kinase [K07637; EC 2.7.13.3]
  creC (RAB70_16310): two-component system, OmpR family, sensor histidine kinase CreC [K07641; EC 2.7.13.3]
  phoB (RAB70_19675): two-component system, OmpR family, phosphate regulon response regulator PhoB [K07657]
  ompR (RAB70_02160): two-component system, OmpR family, phosphate regulon response regulator OmpR [K07659]
  creB (RAB70_16315): two-component system, OmpR family, catabolic regulation response regulator CreB [K07663]
  RAB70_15800: ATP-binding protein [K07677; EC 2.7.13.3]
  RAB70_04350: ATP-binding protein [K07708; EC 2.7.13.3]
  ntrC (RAB70_04355): two-component system, NtrC family, nitrogen regulation response regulator GlnG [K07712]
  crp (RAB70_01700): CRP/FNR family transcriptional regulator, cyclic AMP receptor protein [K10914]
  RAB70_03650: TRAP transporter substrate-binding protein [K11688]
  RAB70_14395: crotonase/enoyl-CoA hydratase family protein [K13816]
  mprF (RAB70_18105): phosphatidylglycerol lysyltransferase [K14205; EC 2.3.2.3]
  msrQ (RAB70_12800): methionine sulfoxide reductase heme-binding subunit [K17247]
